Pantothenate and CoA biosynthesis - Actinotignum timonense
KEGG pathway atim00770
Organism: Actinotignum timonense (Prokaryotes > Bacteria > Actinomycetota > Actinotignum)
The steps and any description are KEGG's general ones. This genome's genes are matched to them by orthology.
Class: Metabolism > Metabolism of cofactors and vitamins

[Coenzyme A biosynthesis, pantothenate => CoA (module M00120, complete in this genome)]
1) Pantothenate => D-4'-Phosphopantothenate. ATP + Pantothenate <=> ADP + D-4'-Phosphopantothenate (R03018, EC 2.7.1.33). Catalysed by type I pantothenate kinase: coaA (CYJ17_0008555).
2) D-4'-Phosphopantothenate => (R)-4'-Phosphopantothenoyl-L-cysteine. CTP + D-4'-Phosphopantothenate + L-Cysteine <=> CMP + Diphosphate + (R)-4'-Phosphopantothenoyl-L-cysteine (R04231, EC 6.3.2.5). Catalysed by phosphopantothenoylcysteine decarboxylase / phosphopantothenate---cysteine ligase: coaBC (CYJ17_0006680).
3) (R)-4'-Phosphopantothenoyl-L-cysteine => Pantetheine 4'-phosphate. (R)-4'-Phosphopantothenoyl-L-cysteine <=> Pantetheine 4'-phosphate + CO2 (R03269, EC 4.1.1.36). Catalysed by phosphopantothenoylcysteine decarboxylase / phosphopantothenate---cysteine ligase: coaBC.
4) Pantetheine 4'-phosphate <=> Dephospho-CoA. ATP + Pantetheine 4'-phosphate <=> Diphosphate + Dephospho-CoA (R03035, EC 2.7.7.3). Catalysed by pantetheine-phosphate adenylyltransferase: coaD (CYJ17_0006210).
5) Dephospho-CoA => CoA. ATP + Dephospho-CoA <=> ADP + CoA (R00130, EC 2.7.1.24). Catalysed by dephospho-CoA kinase: coaE (CYJ17_0007050).

[Further reactions]
* 3-Methyl-2-oxobutanoic acid => 2-Dehydropantoate. 5,10-Methylenetetrahydrofolate + 3-Methyl-2-oxobutanoic acid + H2O <=> Tetrahydrofolate + 2-Dehydropantoate (R01226, EC 2.1.2.11). Catalysed by 3-methyl-2-oxobutanoate hydroxymethyltransferase: panB (CYJ17_0007755).
* L-Valine <=> 3-Methyl-2-oxobutanoic acid. L-Valine + 2-Oxoglutarate <=> 3-Methyl-2-oxobutanoic acid + L-Glutamate (R01214, EC 2.6.1.42). Catalysed by branched-chain amino acid aminotransferase: CYJ17_0004825.
* CoA + Apo-[acyl-carrier protein] => Acyl-carrier protein + Adenosine 3',5'-bisphosphate. CoA + Apo-[acyl-carrier protein] <=> Adenosine 3',5'-bisphosphate + Acyl-carrier protein (R01625, EC 2.7.8.7). Catalysed by holo-[acyl-carrier protein] synthase: CYJ17_0008150.
* Pyruvate => (S)-2-Acetolactate. (S)-2-Acetolactate + CO2 <=> 2 Pyruvate (R00226, EC 2.2.1.6). Catalysed by acetolactate synthase I/II/III large subunit: CYJ17_0004785; acetolactate synthase I/III small subunit: ilvN (CYJ17_0004790).
* (S)-2-Acetolactate => (R)-2,3-Dihydroxy-3-methylbutanoate. (R)-2,3-Dihydroxy-3-methylbutanoate + NADP+ <=> (S)-2-Acetolactate + NADPH + H+ (R04439, EC 1.1.1.86). Catalysed by ketol-acid reductoisomerase: ilvC (CYJ17_0004795).
* (R)-2,3-Dihydroxy-3-methylbutanoate => 3-Methyl-2-oxobutanoic acid. (R)-2,3-Dihydroxy-3-methylbutanoate <=> 3-Methyl-2-oxobutanoic acid + H2O (R04441, EC 4.2.1.9). Catalysed by dihydroxy-acid dehydratase: ilvD (CYJ17_0004775).
* Pantetheine => Pantetheine 4'-phosphate. ATP + Pantetheine <=> ADP + Pantetheine 4'-phosphate (R02971, EC 2.7.1.33). Catalysed by type I pantothenate kinase: coaA.
* N-((R)-Pantothenoyl)-L-cysteine => (R)-4'-Phosphopantothenoyl-L-cysteine. ATP + N-((R)-Pantothenoyl)-L-cysteine <=> ADP + (R)-4'-Phosphopantothenoyl-L-cysteine (R04391, EC 2.7.1.33). Catalysed by type I pantothenate kinase: coaA.

[Modules complete in this genome]
* Valine/isoleucine biosynthesis, pyruvate => valine / 2-oxobutanoate => isoleucine (M00019)
* Coenzyme A biosynthesis, pantothenate => CoA (M00120)
